ONIVA01G28940 targets
Oryza nivara, PlantRegMap

Method: promoter scan with the factor's binding motif, no further support

Genes with the motif in their promoter (1020):
ONIVA06G02830, ONIVA06G02200, ONIVA03G07570, ONIVA03G30300, EPlONIG00000001776, ONIVA10G21080, ONIVA10G09560, ONIVA03G09340, ONIVA04G00310, ONIVA04G19420, EPlONIG00000001219, ONIVA03G08520, ONIVA01G09420, ONIVA02G09790, ONIVA03G21850, ONIVA01G18480, ONIVA05G29560, ONIVA09G09910, ONIVA11G08830, ONIVA11G10880, ONIVA07G25400, ONIVA04G23940, ONIVA06G19040, ONIVA04G15020, ONIVA06G12670,
ONIVA08G23100, ONIVA09G17100, ONIVA08G02500, ONIVA01G48540, ONIVA03G01680, ONIVA01G51050, ONIVA07G22600, ONIVA07G21420, ONIVA07G22700, ONIVA12G09950, EPlONIG00000000748, ONIVA05G24310, ONIVA01G00170, ONIVA10G09810, ONIVA01G49510, ONIVA05G23990, ONIVA06G14120, EPlONIG00000000206, ONIVA11G07830, ONIVA02G16710, ONIVA03G02690, ONIVA03G24240, EPlONIG00000001827, ONIVA08G06800, ONIVA01G38770,
ONIVA10G21370, ONIVA05G30310, ONIVA05G27290, ONIVA12G10520, ONIVA05G07490, EPlONIG00000000004, ONIVA01G50270, ONIVA07G00760, ONIVA11G01810, ONIVA11G01580, ONIVA07G05560, ONIVA09G11630, ONIVA11G09510, ONIVA05G01630, ONIVA08G08540, ONIVA01G16280, ONIVA03G14610, ONIVA10G20940, ONIVA08G05900, ONIVA12G06190, ONIVA10G06800, ONIVA12G00760, EPlONIG00000000171, ONIVA09G13960, ONIVA11G22350,
ONIVA03G22490, ONIVA06G22070, ONIVA08G25750, ONIVA03G01380, ONIVA06G04640, ONIVA10G00520, ONIVA02G16540, ONIVA01G45390, ONIVA11G11170, ONIVA06G04960, ONIVA08G24850, ONIVA07G01270, ONIVA08G09230, ONIVA02G04380, ONIVA10G20470, ONIVA05G27200, ONIVA01G17850, ONIVA07G23260, ONIVA09G08750, ONIVA03G38700, ONIVA05G23360, ONIVA08G08270, ONIVA05G04470, ONIVA02G38360, EPlONIG00000001952,
ONIVA05G15310, ONIVA03G14430, ONIVA02G17830, ONIVA02G09810, ONIVA07G15760, ONIVA05G15190, ONIVA02G17480, ONIVA07G03800, ONIVA05G15990, ONIVA02G07230, ONIVA01G22010, EPlONIG00000000058, ONIVA03G31450, ONIVA04G28100, ONIVA01G05480, ONIVA04G24580, ONIVA01G26000, ONIVA01G01770, ONIVA02G22080, ONIVA08G05360, EPlONIG00000001468, ONIVA02G06830, ONIVA05G16200, ONIVA11G18340, EPlONIG00000000243,
ONIVA02G22010, ONIVA03G14910, ONIVA03G09250, ONIVA01G04000, ONIVA06G12930, ONIVA06G02710, ONIVA03G25030, ONIVA08G12920, ONIVA12G16040, ONIVA08G15690, ONIVA11G03670, ONIVA01G42910, EPlONIG00000000330, ONIVA04G06260, ONIVA04G06530, ONIVA02G05910, ONIVA03G33190, ONIVA07G23730, ONIVA12G14360, ONIVA01G50440, ONIVA01G42630, ONIVA06G22860, ONIVA07G15100, ONIVA01G24800, ONIVA04G12030,
ONIVA12G04320, ONIVA01G12250, ONIVA09G03530, ONIVA03G23030, ONIVA02G04110, ONIVA07G12090, ONIVA10G00090, ONIVA02G05210, ONIVA08G11620, EPlONIG00000000003, ONIVA11G22050, ONIVA02G34970, ONIVA10G20440, ONIVA05G00630, ONIVA05G25040, ONIVA04G07610, ONIVA10G19370, ONIVA04G14070, ONIVA04G02160, ONIVA03G09630, EPlONIG00000000463, ONIVA10G16870, ONIVA10G18500, ONIVA09G15930, ONIVA11G09030,
ONIVA09G01410, ONIVA07G16890, ONIVA05G23130, ONIVA05G07900, ONIVA03G08560, ONIVA02G26710, ONIVA06G04120, ONIVA12G17760, ONIVA02G24180, ONIVA02G04450, ONIVA02G22380, ONIVA08G05950, ONIVA06G15830, ONIVA07G26970, ONIVA01G07870, ONIVA11G21960, ONIVA02G07140, ONIVA03G35490, ONIVA06G05810, ONIVA05G24680, ONIVA08G23760, ONIVA08G04700, ONIVA08G08780, ONIVA05G02690, ONIVA07G26500,
ONIVA07G06580, ONIVA01G44540, EPlONIG00000000175, ONIVA06G27240, ONIVA06G05460, ONIVA03G29770, ONIVA02G36860, ONIVA02G40910, ONIVA01G26290, ONIVA06G17310, ONIVA06G22190, ONIVA04G00750, ONIVA07G02370, ONIVA09G18990, ONIVA11G11530, ONIVA05G09640, ONIVA12G13830, ONIVA01G22570, ONIVA03G39450, ONIVA02G25970, ONIVA11G12000, ONIVA12G09770, ONIVA01G16690, ONIVA01G04990, ONIVA04G18950,
ONIVA05G02540, ONIVA01G16570, ONIVA09G10470, ONIVA06G22870, ONIVA10G20340, ONIVA06G06190, ONIVA02G10260, ONIVA03G19010, ONIVA06G05930, ONIVA05G04330, ONIVA03G05340, ONIVA12G15090, ONIVA07G08100, ONIVA08G08950, ONIVA09G09110, ONIVA02G02940, ONIVA06G25690, ONIVA12G07530, ONIVA01G42590, ONIVA10G19080, ONIVA06G10170, ONIVA02G02800, ONIVA11G09120, ONIVA09G04260, EPlONIG00000000273,
ONIVA10G18300, ONIVA05G00080, ONIVA03G01550, ONIVA08G19990, ONIVA03G38360, ONIVA03G21750, ONIVA11G16630, ONIVA11G07790, ONIVA08G12480, ONIVA05G05350, ONIVA11G08250, ONIVA01G45010, ONIVA04G10650, ONIVA12G13100, ONIVA10G15040, ONIVA03G11890, ONIVA02G24560, ONIVA03G25980, ONIVA11G09950, ONIVA10G10130, ONIVA12G04920, ONIVA06G10180, ONIVA10G13760, ONIVA12G18530, ONIVA03G07260,
ONIVA11G08240, ONIVA06G15030, ONIVA01G10630, ONIVA01G40810, ONIVA02G10550, ONIVA07G17760, ONIVA01G14190, ONIVA04G17560, ONIVA02G20940, ONIVA05G05890, ONIVA09G17190, ONIVA05G29350, ONIVA02G35170, ONIVA01G40540, ONIVA08G05780, ONIVA11G06270, ONIVA03G06000, EPlONIG00000001217, ONIVA12G18800, ONIVA09G17340, ONIVA05G11040, ONIVA05G06600, ONIVA07G23700, ONIVA01G39760, ONIVA11G22020,
EPlONIG00000001586, ONIVA11G13700, ONIVA05G00820, ONIVA07G05780, ONIVA02G24860, ONIVA04G26580, ONIVA06G05550, ONIVA06G28860, ONIVA06G21070, ONIVA03G13070, ONIVA02G15650, EPlONIG00000001151, ONIVA11G06740, ONIVA01G15480, ONIVA08G26980, ONIVA03G39440, ONIVA03G42250, ONIVA06G27380, ONIVA12G10180, ONIVA12G04990, ONIVA06G20690, ONIVA11G09160, ONIVA03G38540, ONIVA01G14060, ONIVA02G13650,
ONIVA03G12000, ONIVA12G06220, ONIVA05G14050, ONIVA02G36350, ONIVA08G26570, ONIVA01G25610, ONIVA01G27900, ONIVA07G03780, ONIVA08G23750, ONIVA02G40850, ONIVA01G44600, ONIVA03G05510, ONIVA01G16360, ONIVA12G16980, ONIVA05G17940, ONIVA05G15260, ONIVA02G24350, ONIVA08G04970, ONIVA04G08890, ONIVA01G17080, ONIVA11G01910, ONIVA04G18100, ONIVA03G18950, ONIVA01G21200, ONIVA04G29040,
ONIVA03G39540, ONIVA11G17400, ONIVA01G02350, EPlONIG00000000338, ONIVA12G02110, ONIVA11G04920, ONIVA09G07330, ONIVA08G04200, ONIVA11G19780, ONIVA03G06620, ONIVA01G06910, ONIVA07G00740, ONIVA07G11790, ONIVA09G04640, ONIVA05G24300, ONIVA06G03050, ONIVA09G00970, ONIVA01G36760, ONIVA12G03110, ONIVA06G20240, ONIVA02G25120, ONIVA03G16720, ONIVA08G17540, ONIVA12G08080, ONIVA06G13440,
ONIVA12G16920, ONIVA12G07130, ONIVA06G16210, ONIVA01G01190, ONIVA04G04570, ONIVA05G18220, ONIVA01G23100, ONIVA02G40280, ONIVA08G00970, ONIVA02G29750, ONIVA01G48670, ONIVA06G12440, ONIVA03G35480, EPlONIG00000000024, ONIVA10G20890, ONIVA04G02180, ONIVA06G22550, ONIVA09G04290, ONIVA11G20800, ONIVA01G26460, ONIVA02G03480, ONIVA04G08720, ONIVA12G18740, ONIVA08G15590, ONIVA03G08100,
ONIVA09G17260, ONIVA05G14070, ONIVA01G25620, ONIVA12G13610, EPlONIG00000000747, ONIVA03G18200, ONIVA07G15970, EPlONIG00000001956, ONIVA02G05470, ONIVA03G43120, ONIVA02G07470, ONIVA01G49160, ONIVA03G38170, ONIVA11G19270, ONIVA05G20180, ONIVA01G43340, ONIVA12G15550, ONIVA09G11490, ONIVA08G02670, ONIVA11G20370, ONIVA03G35050, ONIVA05G02640, ONIVA02G24840, EPlONIG00000000890, ONIVA06G04600,
ONIVA05G04700, ONIVA02G36420, ONIVA10G14920, ONIVA07G03920, ONIVA07G27150, ONIVA05G10020, ONIVA06G02900, ONIVA09G00100, ONIVA10G12370, ONIVA08G03540, EPlONIG00000001680, ONIVA07G11070, ONIVA06G14950, ONIVA01G23300, ONIVA02G13860, ONIVA12G03980, EPlONIG00000000575, ONIVA02G40620, ONIVA01G08030, ONIVA03G21870, ONIVA11G21330, ONIVA11G06930, ONIVA07G19100, ONIVA12G18650, ONIVA12G10830,
ONIVA06G02370, ONIVA08G04980, ONIVA08G14040, ONIVA05G30210, ONIVA03G42500, ONIVA05G16850, ONIVA06G13690, ONIVA12G15780, ONIVA03G38160, ONIVA11G16160, ONIVA02G30230, ONIVA08G26970, ONIVA01G17180, ONIVA12G06890, ONIVA08G02470, ONIVA06G13610, ONIVA11G20580, ONIVA08G17010, ONIVA04G14970, ONIVA08G08750, EPlONIG00000001257, ONIVA03G31030, ONIVA07G12000, ONIVA01G12030, ONIVA08G18580,
ONIVA08G23370, ONIVA03G03160, ONIVA10G09160, EPlONIG00000000045, ONIVA04G21540, ONIVA01G09380, ONIVA05G07000, ONIVA12G08120, ONIVA04G05900, ONIVA06G01140, ONIVA08G07980, ONIVA01G13360, ONIVA08G11720, ONIVA02G20470, ONIVA07G05800, ONIVA12G16410, ONIVA03G09460, ONIVA12G15540, ONIVA05G15100, ONIVA01G43430, ONIVA02G38950, ONIVA12G03210, ONIVA09G00900, ONIVA10G19350, ONIVA11G01630,
ONIVA06G12560, ONIVA09G11390, ONIVA01G32120, ONIVA12G10370, ONIVA07G00290, ONIVA10G10090, ONIVA06G04650, ONIVA02G04510, ONIVA02G17410, ONIVA01G43450, ONIVA10G11050, ONIVA12G01360, ONIVA01G17630, ONIVA08G22870, ONIVA01G48170, ONIVA08G18240, ONIVA06G06790, ONIVA07G11990, ONIVA01G20030, ONIVA06G28300, ONIVA01G01970, ONIVA03G31760, ONIVA10G21240, ONIVA12G15380, ONIVA03G03760,
ONIVA01G48340, ONIVA01G23540, ONIVA03G10910, ONIVA03G00070, ONIVA01G50020, ONIVA11G04850, ONIVA02G24280, ONIVA08G12630, EPlONIG00000001844, ONIVA06G29340, ONIVA07G17460, ONIVA12G04600, ONIVA07G24010, ONIVA10G06480, ONIVA05G17570, ONIVA05G18120, ONIVA08G16170, ONIVA04G20420, ONIVA06G24120, ONIVA12G05700, ONIVA02G11300, ONIVA06G26120, ONIVA03G34720, ONIVA10G10750, ONIVA01G31460,
ONIVA06G24520, ONIVA07G13760, ONIVA02G37110, ONIVA03G34730, ONIVA07G07790, ONIVA08G03430, ONIVA06G15160, EPlONIG00000001888, ONIVA01G11000, ONIVA03G29070, ONIVA10G17090, ONIVA02G24910, ONIVA01G51810, ONIVA10G18870, ONIVA02G09320, ONIVA04G26790, ONIVA11G15080, ONIVA05G14870, ONIVA01G48740, ONIVA08G11400, ONIVA02G22410, ONIVA07G14190, ONIVA11G17420, ONIVA09G16970, ONIVA12G01840,
ONIVA06G28450, ONIVA01G16610, ONIVA05G14690, ONIVA02G19620, ONIVA10G20510, ONIVA07G11310, ONIVA01G40040, ONIVA02G06010, ONIVA12G15690, ONIVA03G36210, ONIVA07G17000, ONIVA12G08990, ONIVA02G29170, ONIVA11G05500, ONIVA01G50750, ONIVA04G22640, ONIVA03G31120, ONIVA02G24950, ONIVA01G50910, ONIVA06G15190, ONIVA03G18170, ONIVA03G27360, ONIVA04G20670, ONIVA02G23070, ONIVA05G23590,
ONIVA07G19900, ONIVA06G26220, ONIVA11G10920, ONIVA12G12260, ONIVA12G03930, ONIVA01G20140, ONIVA01G18270, ONIVA07G08450, ONIVA06G27340, ONIVA07G05420, ONIVA12G18870, ONIVA11G14000, ONIVA01G12150, ONIVA06G25830, ONIVA03G25160, ONIVA05G02400, ONIVA10G21700, ONIVA02G30590, ONIVA05G09230, ONIVA03G29000, ONIVA01G19120, ONIVA03G09260, ONIVA10G12970, ONIVA06G13250, ONIVA02G05050,
ONIVA01G10150, ONIVA01G20130, ONIVA11G22070, EPlONIG00000000439, ONIVA03G33420, ONIVA07G12580, ONIVA11G02820, EPlONIG00000001531, ONIVA03G03360, EPlONIG00000001587, ONIVA06G15230, ONIVA07G01150, EPlONIG00000001856, ONIVA01G19750, ONIVA03G22700, ONIVA02G06120, ONIVA12G13390, ONIVA07G20280, EPlONIG00000000229, ONIVA02G40790, ONIVA03G12350, ONIVA01G03250, ONIVA03G28050, ONIVA11G11630, EPlONIG00000001820,
ONIVA10G02620, ONIVA03G02990, ONIVA03G25750, ONIVA09G03280, ONIVA02G23730, ONIVA07G23160, ONIVA03G42740, ONIVA12G10840, ONIVA08G06010, ONIVA03G22340, EPlONIG00000001162, ONIVA05G27330, ONIVA10G00230, ONIVA10G12390, ONIVA05G24410, ONIVA03G29170, ONIVA01G31240, ONIVA07G22820, ONIVA09G05570, ONIVA04G26330, EPlONIG00000001749, ONIVA07G21150, EPlONIG00000001545, ONIVA02G12650, ONIVA04G18920,
ONIVA01G43440, ONIVA01G37670, ONIVA02G21620, ONIVA01G05620, ONIVA03G01090, ONIVA04G18420, ONIVA09G20920, ONIVA11G10870, ONIVA07G23060, ONIVA12G16930, ONIVA01G25350, ONIVA08G03740, ONIVA12G13250, ONIVA05G21130, ONIVA08G13280, ONIVA03G32130, ONIVA06G12360, ONIVA10G18310, ONIVA01G03000, ONIVA11G07340, EPlONIG00000000125, ONIVA05G14940, ONIVA09G20360, EPlONIG00000001357, ONIVA10G20700,
ONIVA01G18100, ONIVA03G17000, ONIVA06G10400, ONIVA02G38110, ONIVA12G07370, EPlONIG00000001713, ONIVA04G29380, ONIVA06G27430, ONIVA01G18830, ONIVA03G16380, ONIVA04G00820, ONIVA05G25130, EPlONIG00000001017, ONIVA03G21620, ONIVA10G14400, ONIVA03G32780, ONIVA06G24490, ONIVA06G09060, ONIVA08G05990, ONIVA04G00830, ONIVA01G18910, ONIVA03G25800, ONIVA11G02120, ONIVA02G04190, ONIVA03G38490,
ONIVA07G09420, ONIVA10G14470, ONIVA03G34070, ONIVA08G05680, ONIVA12G03180, ONIVA01G18880, ONIVA01G01980, ONIVA06G05950, ONIVA03G40610, ONIVA11G17780, ONIVA03G11860, ONIVA03G32730, ONIVA12G16330, ONIVA04G26190, ONIVA04G01700, ONIVA12G15990, ONIVA03G34480, ONIVA02G27250, ONIVA01G10980, ONIVA01G33190, ONIVA06G15800, ONIVA12G08000, ONIVA10G04130, ONIVA06G00530, ONIVA01G46670,
ONIVA05G24190, ONIVA05G16620, ONIVA08G26400, ONIVA05G20810, ONIVA09G10010, ONIVA04G22560, ONIVA11G13880, ONIVA01G30980, ONIVA04G02270, ONIVA03G38660, ONIVA02G10110, ONIVA07G21950, ONIVA05G00730, ONIVA05G00510, ONIVA12G14570, ONIVA11G15810, ONIVA11G05150, ONIVA01G45250, ONIVA06G31300, EPlONIG00000001036, ONIVA01G33370, ONIVA01G04720, ONIVA05G05590, ONIVA03G43790, ONIVA09G10740,
ONIVA12G03190, ONIVA05G17390, ONIVA03G01000, ONIVA12G13260, ONIVA08G01440, ONIVA04G24490, ONIVA06G14880, ONIVA04G02190, ONIVA12G02530, ONIVA02G30470, ONIVA02G02990, ONIVA01G50100, ONIVA01G03960, ONIVA12G16420, ONIVA09G15500, ONIVA09G07670, ONIVA02G26390, ONIVA11G08970, ONIVA05G02780, ONIVA08G04250, ONIVA07G17860, ONIVA11G13980, ONIVA02G19130, ONIVA04G04890, ONIVA02G01610,
ONIVA03G09470, ONIVA02G12190, ONIVA03G35700, ONIVA10G00570, ONIVA09G18520, ONIVA10G18740, ONIVA03G02010, ONIVA09G04770, ONIVA02G16410, ONIVA12G11030, ONIVA11G05400, ONIVA06G21530, ONIVA05G12640, ONIVA01G34670, ONIVA12G02300, ONIVA01G33420, ONIVA09G17390, ONIVA03G31340, ONIVA09G04330, ONIVA04G26610, ONIVA10G19360, ONIVA03G43690, EPlONIG00000000698, ONIVA05G00640, ONIVA02G29180,
ONIVA09G01920, ONIVA07G15210, ONIVA01G07920, ONIVA03G26390, ONIVA10G10560, ONIVA08G04780, ONIVA03G19790, ONIVA09G03750, ONIVA08G26470, ONIVA02G14310, ONIVA04G16270, ONIVA07G18240, ONIVA09G08770, ONIVA11G17950, ONIVA10G18080, ONIVA07G26120, EPlONIG00000001574, ONIVA04G07920, EPlONIG00000001833, ONIVA01G10420, ONIVA05G10390, ONIVA12G06620, ONIVA03G21400, ONIVA08G00080, ONIVA06G28520,
ONIVA08G15450, ONIVA04G15730, ONIVA08G14550, ONIVA12G06980, ONIVA04G28380, ONIVA04G25110, EPlONIG00000000465, ONIVA08G23030, ONIVA10G01550, ONIVA06G09570, ONIVA05G05570, ONIVA05G24700, ONIVA10G11420, ONIVA06G15040, ONIVA06G30540, ONIVA09G17690, ONIVA05G08030, ONIVA05G12930, ONIVA04G07230, ONIVA06G21850, ONIVA06G13540, ONIVA07G01290, ONIVA02G37030, ONIVA04G20600, ONIVA02G07520,
ONIVA04G27610, ONIVA02G14970, ONIVA11G22960, ONIVA01G22290, ONIVA06G28530, ONIVA03G19540, ONIVA07G20360, ONIVA10G02390, ONIVA12G11380, ONIVA03G08400, EPlONIG00000000475, ONIVA08G02090, ONIVA01G06350, ONIVA04G07350, ONIVA07G23360, ONIVA05G06860, ONIVA06G13940, ONIVA01G11580, ONIVA01G28660, ONIVA11G20980, ONIVA03G12570, ONIVA09G08530, ONIVA10G02780, ONIVA10G08350, ONIVA12G06280,
ONIVA04G29650, ONIVA12G00140, ONIVA05G00800, ONIVA01G11180, ONIVA12G14660, ONIVA12G04330, ONIVA03G34710, EPlONIG00000000954, ONIVA02G13180, ONIVA05G14560, ONIVA02G29210, ONIVA07G03710, ONIVA02G22500, ONIVA01G47060, ONIVA08G23070, ONIVA11G04530, ONIVA04G10240, ONIVA03G07900, EPlONIG00000000485, ONIVA12G12490, ONIVA02G18010, ONIVA06G25620, ONIVA01G00050, ONIVA06G05740, ONIVA03G11440,
ONIVA11G17900, ONIVA12G04220, EPlONIG00000000173, ONIVA01G28910, ONIVA11G16590, ONIVA08G23530, ONIVA04G13100, ONIVA01G36970, ONIVA08G11330, ONIVA08G06250, ONIVA05G07580, ONIVA12G00730, ONIVA05G09400, ONIVA04G02960, ONIVA05G29340, ONIVA01G39940, ONIVA04G17920, ONIVA10G13960, ONIVA06G13760, ONIVA09G16050, ONIVA03G41580, ONIVA12G12430, ONIVA06G22230, ONIVA06G21920, ONIVA02G29980,
ONIVA08G17030, ONIVA03G43370, ONIVA01G16000, ONIVA04G15110, ONIVA01G03940, ONIVA11G10630, ONIVA07G14030, ONIVA04G05650, ONIVA06G21980, ONIVA12G14150, EPlONIG00000001719, ONIVA12G07150, ONIVA12G05400, ONIVA03G18400, ONIVA12G17390, ONIVA10G02580, ONIVA03G43020, ONIVA10G18400, ONIVA01G24610, ONIVA10G02190, ONIVA07G08770, ONIVA01G15740, ONIVA01G24630, ONIVA10G00140, ONIVA01G44570,
ONIVA03G30310, EPlONIG00000000111, ONIVA10G02980, ONIVA04G23760, ONIVA10G03530, ONIVA07G13560, ONIVA07G13260, ONIVA10G08770, ONIVA05G16400, ONIVA11G09240, ONIVA10G20620, ONIVA01G09280, ONIVA05G26380, ONIVA07G26040, ONIVA01G07850, ONIVA06G02210, ONIVA12G18430, ONIVA12G15530, ONIVA06G20730, ONIVA04G06890, ONIVA04G03520, ONIVA09G17030, ONIVA06G07680, ONIVA07G05030, ONIVA12G18790,
ONIVA01G40230, ONIVA05G04170, ONIVA01G47770, ONIVA01G01290, ONIVA10G20800, ONIVA05G05750, ONIVA08G07590, ONIVA02G39430, ONIVA10G12170, EPlONIG00000000352, ONIVA05G04840, ONIVA10G19700, ONIVA10G09200, ONIVA03G15000, ONIVA03G15080, ONIVA01G01200, ONIVA03G09390, ONIVA12G17220, ONIVA08G09420, ONIVA02G21550
